# Arachidonic acid metabolism - Amborella trichopoda
KEGG pathway atr00590
Organism: Amborella trichopoda (Eukaryotes > Plants > Basal angiosperms > Amborella family)
The steps and any description are KEGG's general ones. This genome's genes are matched to them by orthology.
Class: Metabolism > Lipid metabolism

Reactions
* Phosphatidylcholine <=> Arachidonate. Phosphatidylcholine + H2O <=> 1-Acyl-sn-glycero-3-phosphocholine + Arachidonate (R01317, EC 3.1.1.4). Catalysed by secretory phospholipase A2: PLA2-ALPHA (18422089); TAG lipase / steryl ester hydrolase / phospholipase A2 / LPA acyltransferase: SDP1 (18439178).
* Prostaglandin H2 <=> Prostaglandin E2 (R02265, EC 5.3.99.3). Catalysed by microsomal prostaglandin-E synthase 2: 18436622, 18440855.
* Prostaglandin E2 => Prostaglandin F2alpha. Prostaglandin F2alpha + NADP+ <=> Prostaglandin E2 + NADPH + H+ (R02581, EC 1.1.1.184, 1.1.1.189). Catalysed by carbonyl reductase 1: 18434512, 18448661.
* Leukotriene A4 => Leukotriene B4. Leukotriene A4 + H2O <=> Leukotriene B4 (R03057, EC 3.3.2.6). Catalysed by leukotriene-A4 hydrolase: 18423613.
* Leukotriene C4 => Leukotriene D4. Leukotriene C4 + H2O <=> Leukotriene D4 + L-Glutamate (R09875, EC 3.4.19.14). Catalysed by gamma-glutamyltranspeptidase / glutathione hydrolase / leukotriene-C4 hydrolase: 110006827, 18422328, 18424696, 18426737, 18429076, 18429077, 18429078, 18429079, 18429081, 18441506, 18443333, 18443372.
